Pectin degradation in Kosakonia quasisacchari

Class: Glycan metabolism. Proteins placed by automatic annotation (unreviewed entries).

Sub-pathway: 2-dehydro-3-deoxy-D-gluconate from pectin
Step 4 of 5: 5-dehydro-4-deoxy-D-glucuronate isomerase (EC 5.3.1.17). Genes: kduI (E0L21_08220, A0A4R0HXI4)
  5-dehydro-4-deoxy-D-glucuronate = 3-deoxy-D-glycero-2,5-hexodiulosonate [RHEA:23896]
